adenine and adenosine salvage VI

Organism: Lactuca sativa
Source: LettuceCyc enzyme list, placed on PMN pathways by enzyme name (computationally predicted pathway/genome database)

Identifier: PWY-6619
Pathway class: Adenine and Adenosine Salvage
Evidence in the reference record: computational

Summary (from the reference record of this pathway):
Adenosine nucleotides can be synthesized de novo. In that route AMP (AMP) is synthesized via inosine-5'-phosphate (IMP) and adenylo-succinate, which is converted to AMP by the action of adenylosuccinate lyase (see adenosine nucleotides de novo biosynthesis). Note that the free base adenine or the ribonucleoside adenosine are not produced via the de novo pathway. Many organisms can also recycle adenosine nucleotides by a combination of degradation and salvage pathways. The degradation pathways are responsible for the conversion of the nucleotides to the nucleoside (adenosine) and free base form (adenine), and further degradation to compounds that can be catabolized to basic building blocks (for example, see adenosine nucleotides degradation II). However, both adenosine and adenine can be salvaged by certain enzymes, and be converted back to nucleotide form. The enzyme adenosine kinase (EC 2.7.1.20) can phosphorylate adenosine directly to the mono-nucleotide AMP. The enzyme has been described in bacteria, yeast, plants and animals [PMID 5092557, 8577746, 11115893, 16511094, 17869216, 19329636]. Other routes from adenosine to AMP involve two steps, and are described in adenine and adenosine salvage I and adenine and adenosine salvage II. Either of these routes enables the organism to salvage the degradation products of adenosine nucleotides, and recycle them back to nucleotide form.

Steps:
1. adenosine + ATP => H+ + AMP + ADP (EC 2.7.1.20; ADENOSINE-KINASE-RXN)
   enzyme: adenosine kinase, encoded by LSAT_1_V5_GN_7_46860, LSAT_1_V5_GN_1_84420, LSAT_1_V5_GN_1_65820, LSAT_1_V5_GN_2_112680

Genes (4): LSAT_1_V5_GN_7_46860, LSAT_1_V5_GN_1_84420, LSAT_1_V5_GN_1_65820, LSAT_1_V5_GN_2_112680
